Phytohormone action > jasmonic acid > perception and signal transduction > receptor complex > component JAZ
Solanum lycopersicum, MapMan bin assignment (MapMan store resource 539)

Identifier: 11.7.2.1.2
Parent bin: Phytohormone action > jasmonic acid > perception and signal transduction > receptor complex

Genes assigned to this bin (3):
- JAZ2 (jasmonate ZIM-domain protein 2)
- LOC101247936 (protein TIFY 10b-like)
- LOC101263193 (jasmonate ZIM domain-containing protein 1-like)
